Organism: Phyllostachys edulis
Source: MapMan bin assignment (PLAZA 5.0)

Genes assigned to this bin (4):
PH02Gene12018, PH02Gene13945, PH02Gene28404, PH02Gene38452

MapMan bin: Protein homeostasis > ubiquitin-proteasome system > 26S proteasome > 19S regulatory particle > ATPase components > regulatory component RPT4
Identifier: 19.2.5.2.1.4
Parent bin: Protein homeostasis > ubiquitin-proteasome system > 26S proteasome > 19S regulatory particle > ATPase components
